microRNA family: miR-103-3p/107-3p (seed GCAGCAU)
Species: Macaca mulatta
Database: TargetScanHuman 8.0
Description: Members: mml-miR-103-3p AGCAGCAUUGUACAGGGCUAUGA; mml-miR-107-3p AGCAGCAUUGUACAGGGCUAUCA
Method: default predictions from seed matches in 3' UTRs; a lower score predicts stronger repression; sites lie in this species' sequence aligned to the human 3' UTR, and genes are matched by the human symbol

Cumulative weighted context++ score -0.4 or lower (139):
- GPRIN3 (GPRIN family member 3)
- ARMC8 (armadillo repeat containing 8)
- PPP4R3B (protein phosphatase 4 regulatory subunit 3B)
- CUL4A (cullin 4A)
- PPIP5K2 (diphosphoinositol pentakisphosphate kinase 2)
- SH3BP5 (SH3 domain binding protein 5)
- SEPTIN5 (septin 5)
- AGO4 (argonaute RISC component 4)
- GREM2 (gremlin 2, DAN family BMP antagonist)
- GABRG2 (gamma-aminobutyric acid type A receptor subunit gamma2)
- NF1 (neurofibromin 1)
- CCDC50 (coiled-coil domain containing 50)
- PABPC1L (poly(A) binding protein cytoplasmic 1 like)
- TMEM47 (transmembrane protein 47)
- VIRMA (vir like m6A methyltransferase associated)
- CENPBD1 (CENPB DNA-binding domain containing 1)
- WDFY4 (WDFY family member 4)
- CHD1 (chromodomain helicase DNA binding protein 1)
- SLC45A4 (solute carrier family 45 member 4)
- AGFG1 (ArfGAP with FG repeats 1)
- RRAGC (Ras related GTP binding C)
- TPD52 (tumor protein D52)
- ARIH2 (ariadne RBR E3 ubiquitin protein ligase 2)
- UPF2 (UPF2 regulator of nonsense mediated mRNA decay)
- PDZD8 (PDZ domain containing 8)
- HACD2 (3-hydroxyacyl-CoA dehydratase 2)
- CDK5R1 (cyclin dependent kinase 5 regulatory subunit 1)
- MARCHF3 (membrane associated ring-CH-type finger 3)
- VCAN (versican)
- PIEZO1 (piezo type mechanosensitive ion channel component 1)
- MED26 (mediator complex subunit 26)
- SUSD6 (sushi domain containing 6)
- TSPAN5 (tetraspanin 5)
- ZBTB34 (zinc finger and BTB domain containing 34)
- MLK4
- CPEB3 (cytoplasmic polyadenylation element binding protein 3)
- RNF24 (ring finger protein 24)
- SEPTIN6 (septin 6)
- NFIA (nuclear factor I A)
- DCP1A (decapping mRNA 1A)
- RCAN1 (regulator of calcineurin 1)
- PGRMC2 (progesterone receptor membrane component 2)
- PPP6C (protein phosphatase 6 catalytic subunit)
- SNRK (SNF related kinase)
- AGO1 (argonaute RISC component 1)
- KCNA2 (potassium voltage-gated channel subfamily A member 2)
- SH3GL2 (SH3 domain containing GRB2 like 2, endophilin A1)
- FUCA2 (alpha-L-fucosidase 2)
- GSKIP (GSK3B interacting protein)
- PHYHIPL (phytanoyl-CoA 2-hydroxylase interacting protein like)
- RNF38 (ring finger protein 38)
- EVA1A (eva-1 homolog A, regulator of programmed cell death)
- ST3GAL2 (ST3 beta-galactoside alpha-2,3-sialyltransferase 2)
- PASD1 (PAS domain containing repressor 1)
- FBXL20 (F-box and leucine rich repeat protein 20)
- AQP11 (aquaporin 11)
- AMMECR1 (AMMECR nuclear protein 1)
- AC068987.1
- NDEL1 (nudE neurodevelopment protein 1 like 1)
- TDG (thymine DNA glycosylase)
- CAMKV (CaM kinase like vesicle associated)
- TWF1 (twinfilin actin binding protein 1)
- SNCG (synuclein gamma)
- AC011897.1
- CACNA2D1 (calcium voltage-gated channel auxiliary subunit alpha2delta 1)
- FRYL (FRY like transcription coactivator)
- EIF5 (eukaryotic translation initiation factor 5)
- BACH2 (BTB domain and CNC homolog 2)
- MYH9 (myosin heavy chain 9)
- UNC80 (unc-80 homolog, NALCN channel complex subunit)
- ZNF711 (ZFX family zinc finger ZNF711)
- SVEP1 (sushi, von Willebrand factor type A, EGF and pentraxin domain containing 1)
- SH3BP4 (SH3 domain binding protein 4)
- TBKBP1 (TBK1 binding protein 1)
- GALNT7 (polypeptide N-acetylgalactosaminyltransferase 7)
- SYT6 (synaptotagmin 6)
- ATL2 (atlastin GTPase 2)
- GPCPD1 (glycerophosphocholine phosphodiesterase 1)
- VPS4A (vacuolar protein sorting 4 homolog A)
- FP15737
- NOVA1 (NOVA alternative splicing regulator 1)
- PHF20 (PHD finger protein 20)
- POGLUT1 (protein O-glucosyltransferase 1)
- PTH (parathyroid hormone)
- PLEKHA1 (pleckstrin homology domain containing A1)
- SNX3 (sorting nexin 3)
- SYT2 (synaptotagmin 2)
- PHF19 (PHD finger protein 19)
- USP45 (ubiquitin specific peptidase 45)
- SUN2 (Sad1 and UNC84 domain containing 2)
- RAB1B (RAB1B, member RAS oncogene family)
- TRIAP1 (TP53 regulated inhibitor of apoptosis 1)
- HELLS (helicase, lymphoid specific)
- TFRC (transferrin receptor)
- ZFPM2 (zinc finger protein, FOG family member 2)
- SNURF (SNRPN upstream open reading frame)
- ZHX1 (zinc fingers and homeoboxes 1)
- MCFD2 (multiple coagulation factor deficiency 2, ER cargo receptor complex subunit)
- PPP2R3C (protein phosphatase 2 regulatory subunit B''gamma)
- HMGA1 (high mobility group AT-hook 1)
- RASSF8 (Ras association domain family member 8)
- JAKMIP2 (janus kinase and microtubule interacting protein 2)
- BAK1 (BCL2 antagonist/killer 1)
- ZBTB10 (zinc finger and BTB domain containing 10)
- GRIN2A (glutamate ionotropic receptor NMDA type subunit 2A)
- CARM1 (coactivator associated arginine methyltransferase 1)
- NPFFR1 (neuropeptide FF receptor 1)
- DUS1L (dihydrouridine synthase 1 like)
- SNX12 (sorting nexin 12)
- NSG1 (neuronal vesicle trafficking associated 1)
- BDNF (brain derived neurotrophic factor)
- PRKCE (protein kinase C epsilon)
- ZNRF2 (zinc and ring finger 2)
- BTLA (B and T lymphocyte associated)
- ARMC1 (armadillo repeat containing 1)
- FEZF1 (FEZ family zinc finger 1)
- ARID2 (AT-rich interaction domain 2)
- SH3BP5L (SH3 binding domain protein 5 like)
- RP11-302B13.5
- SDCBP (syndecan binding protein)
- UMOD (uromodulin)
- DESI1 (desumoylating isopeptidase 1)
- NRIP1 (nuclear receptor interacting protein 1)
- VWC2L (von Willebrand factor C domain containing 2 like)
- POLDIP2 (DNA polymerase delta interacting protein 2)
- SCN8A (sodium voltage-gated channel alpha subunit 8)
- RPUSD1 (RNA pseudouridine synthase domain containing 1)
- CENPM (centromere protein M)
- CXorf23
- CSNK1G2 (casein kinase 1 gamma 2)
- FAM117B (family with sequence similarity 117 member B)
- YWHAH (tyrosine 3-monooxygenase/tryptophan 5-monooxygenase activation protein eta)
- RASSF4 (Ras association domain family member 4)
- PDE8B (phosphodiesterase 8B)
- RAB10 (RAB10, member RAS oncogene family)
- NAA15 (N-alpha-acetyltransferase 15, NatA auxiliary subunit)
- NPAS3 (neuronal PAS domain protein 3)
- ANO3 (anoctamin 3)
- GPC6 (glypican 6)

Score from -0.4 to -0.2 (338):
ABHD2, ABL2, ACER3, ACOX1, ACTG1, ACVR2B, ADAMTSL3, ADNP, AFF4, AIFM1, AK2, AMOT, ANK1, ANKFY1, ANKIB1, APBA1, ARHGAP17, ARHGAP19, ARID4A, ARL8A, ARPC5L, ASH1L, ASPNAT, ATP13A3, ATXN1L,
ATXN7L1, BAZ2A, BCAT2, BCL2L13, BCL2L2, BLMH, BOLA3, BTRC, C1H1orf226, C4H6orf62, C9orf69, CAB39, CALU, CAMK2G, CAMK2N1, CAMKK1, CAPZA2, CASK, CC2D1B, CCDC178, CCNE1, CD164L2, CD69, CDC37L1, CDC42SE1,
CDK14, CDK6, CDK8, CDKL2, CELSR2, CEP72, CEP85L, CHD2, CHD6, CHIC1, CHST11, CLOCK, CNDP1, CNOT6L, CNTNAP1, COBLL1, COPS2, CORO2B, CREBRF, CXXC1, DCBLD2, DCUN1D4, DGCR2, DKK1, DLG4,
DLG5, DLL1, DSC3, DYNC1I1, EDA, EDIL3, EFNB2, EIF4B, ELK4, EML5, EN2, ENTPD4, ESR1, ESRRA, FAF2, FAM110C, FAM73A, FAT4, FBXO10, FBXO24, FBXW7, FERMT2, FGF18, FLOT2, FNBP1L,
FOXJ2, FOXJ3, FUBP1, FURIN, G3BP2, GABRQ, GADD45G, GALNTL6, GGA3, GIT2, GK, GLUD1, GNAI3, GNAO1, GNPNAT1, GNS, GOPC, GPATCH8, GPR12, GPR6, GSTCD, HACD3, HAPSTR1, HAUS5, HELZ,
HERC2, HMGA2, HMGN2, HOXD10, HPSE2, HSD3B7, IARS1, IFFO1, IGSF3, IHH, IMPA1, INADL, IRF2BP2, ITPRIP, ITSN1, KANK4, KAT7, KATNBL1, KCND1, KCNN3, KDM7A, KIAA0947, KIF21A, KIF23, KIF3B,
KIF5A, KIF5C, KLF7, KPNA1, KPNB1, LATS2, LCOR, LDHA, LETMD1, LGSN, LHPP, LIN28A, LOC706619, LOC715795, LONRF1, LONRF3, LRP1B, LRRC15, LRRC32, LRRC36, LRRC55, LRRC8D, MAF1, MAP4, MAPK1IP1L,
MAPK8, MBNL1, MBNL2, MBNL3, MEF2D, MEGF11, MFAP3, MFN2, MIB1, MMS19, MSI2, MTF1, MTFR1L, MTHFD1L, MTMR4, MYB, MYBL1, MYNN, N4BP1, NAA20, NEDD9, NFATC2, NFIB, NOTCH2, NPAS2,
NUAK1, ORC6, OTUD4, OXLD1, PAFAH1B2, PAG1, PCDH17, PDE3A, PDE3B, PDE4D, PDIK1L, PDK4, PEG10, PHF5A, PIANP, PKIA, PLA2G2F, PLCB1, PLEKHF2, PNISR, PPM1E, PPP2R5C, PPP6R2, PRKAB2, PRKAR1B,
PRKG1, PRRT2, PTEN, PTPN4, PURB, PWWP2B, RAB11FIP2, RAB30, RAB40A, RAI14, RAP2C, RASSF5, RBBP6, RBM24, RBM8A, RDH10, RGS4, RIMS3, RNF125, RNF157, RORA, RORB, RP6-24A23.6, RPS6KA3, RSPO3,
RUNX1T1, RYBP, SALL4, SATB2, SBDS, SCAF8, SCAMP5, SCN2A, SETD1B, SGMS2, SH2D2A, SINHCAF, SIX4, SKOR1, SLA2, SLC2A3, SLC30A10, SLC35A3, SLC35G1, SLC44A1, SLC71A2, SNX11, SNX18, SNX30, SOWAHC,
SPRY1, SPRY2, SPRY3, SRGAP1, SRM, ST13, ST8SIA3, STAMBPL1, SYNDIG1, SYNGR1, TACC1, TAOK1, TARDBP, TBC1D19, TBPL1, TGFBR2, TGFBR3, TGIF2, TGM3, TIGD5, TLCD3B, TLK1, TMEM184B, TMEM184C, TMEM239,
TMEM260, TNIK, TNPO1, TNRC6B, TRABD2B, TRAF3, TRIM71, TRMT112, TSHZ2, TSLIG3A, UBE2E3, UBE2Q1, UBL3, UBR4, UHMK1, USP42, USP6NL, VAMP1, VAMP4, VAMP8, VAV3, VCF1, VCL, VOPP1, WASHC4,
WDR20, WNT3A, WNT4, WWP1, WWP2, YAF2, YTHDC1, ZBTB39, ZBTB8A, ZCCHC2, ZKSCAN1, ZNF449, ZNF654

Score weaker than -0.2, or not scored (327):
SDC2, XPO4, CLSPN, CDC27, KB-1507C5.2, ADCYAP1, DCUN1D3, KCNK7, LDLRAD2, RNF152, ELOVL6, SOX6, PRMT8, KIF1B, AGPAT3, UBE2L3, STRN, SLC25A37, DYRK2, HCFC2, GALNT13, DDX49, SIK2, AKAP13, ANKRD52,
PER2, PPIL4, ZBTB37, CDC6, CLCN5, SLC12A6, ZC3H7B, IMPG1, TMEM150A, TIMP4, NUP50, NHSL2, EBF1, RAP2B, ATXN7, DNAJB4, SPSB4, AKIRIN2, ANKRD42, HIPK2, CYRIA, ZHX3, XPO7, TMC7, SEC22C,
AVL9, RASAL2, BAZ2B, TERT, RAB15, NREP, CENPP, PI4KB, MGA, SLITRK1, CHRM1, DEPTOR, CSNK1A1, MAML1, FBXL18, COPZ1, ZBTB20, NXPH3, SLAIN2, KAZN, WDFY2, TSPAN9, HLF, SALL1, KIAA2018,
RGS17, TTLL7, INSIG1, FAM168B, SRSF10, DIAPH2, SLC26A10, WNK1, ATXN1, PPIG, HSPA12A, SEL1L3, DGKH, TBL1XR1, TAOK3, ETNK1, TMEM259, JPH3, LARP4B, CECR2, TULP4, GAN, XKR7, NMT2, CPSF2,
ADGRB3, CTNND1, RBAK, DNAJC3, SEMA6A, DST, HOXA7, EXOC5, MSH6, JADE2, MYCN, SNX24, HNRNPA2B1, ASIC1, SCAI, PGM3, CDV3, KLHL18, STYX, FZD4, SYDE2, SP3, PLEKHA7, SBNO1, SMTNL2,
LIN7A, PAPPA2, SMARCE1, CDC20B, SGSM2, SMS, FRK, OAF, AHSA2, GATAD2A, TOB2, AJUBA, UBXN7, USP47, SV2C, NOS1, SUZ12, CCNJ, SETD5, LRRC40, FAM13B, DCUN1D5, TNFAIP3, STAG1, KCNC4,
TRIM26, GNAL, KIAA1958, SENP5, SDHAF4, MXD4, FAM81A, SRGAP2, UBE2W, CELF2, SOCS7, THRA, ENPP2, CRELD1, APPL1, FOXP1, TTBK2, SLITRK3, OIP5, DYNLL2, CACNA1C, FGF10, BCKDK, ACACB, DSC1,
PAIP2B, ISL2, TM7SF3, HMGB1, KCNK12, SREK1, NLRP1, FSTL4, ATAD2B, CCDC171, NR4A3, DYNC1LI2, ESF1, CSNK1G3, REST, RPS6KA5, PCGF5, COL22A1, EIF4EBP2, ABI2, ROR1, ABCF1, PRR14L, GABRB1, LUZP1,
NR2C2, LHX4, CLIP1, MTMR3, SLC66A2, SCML4, SLC5A3, TMEM121B, ETV3, CNNM2, TTC9, PVRL1, MAP3K3, CGGBP1, PRP4K, DENND5A, SERPINH1, SLC8A1, PSMF1, ZC3H12B, DCAF10, PDS5A, SIPA1L2, POU3F2, PACSIN1,
CINP, SLC20A2, STRBP, DPYSL3, PELI2, FGF2, HTT, ZNF827, PRPF38B, SUFU, CCNG2, MAK16, ELAVL3, AP3M1, SIM1, C20orf112, SMCHD1, PDHB, TJP1, ZBTB16, DICER1, KCMF1, SF1, ICMT, ST8SIA4,
CCDC6, AGO3, THRB, MRPS23, PALM2AKAP2, GATAD2B, THY1, KIAA0232, PITPNA, USP14, RC3H1, GTPBP2, UBE4A, POMGNT1, BCL9L, CDK12, KLF4, ZDHHC3, SCN1A, PPP3R1, EFR3B, NR1D2, SLC8A2, PCGF2, ARNT,
ETF1, PLAG1, FOXG1, TSPAN31, TSHZ1, LANCL3, VCP, RPRD2, MAP2K6, RAB11FIP4, UBR3, PAK3, EPC2, LRIG2, SPATS2L, HIC2, SHROOM3, PNN, SYNRG, RPGRIP1L, KCNH1, LRP2, NAV2, LRRC4C, NFAT5,
PDK3, MMP24, NOVA2, ELP1, NUP37, ZC3H12C, PURA, KMT2D, ZNRF3, GLRA2, ALG9, NCOA2, THOC2, HYCC2, OSBPL6, ADGRA2, UBE2J1, DPP8, CCBL2, ZNF652, SPIN1, SPTBN4, DCAF5, POU3F3, RTKN2,
KCNIP2, SH3PXD2A
